Organism: Methanoregula formicica SMSP, genome GCF_000327485.1 (Euryarchaeota); 1 of 2 orthologous groups of one pathway present.

- AsnB, Asparagine synthetase B (glutamine-hydrolyzing) (COG0367; EC 6.3.5.4): METFOR_RS01015 (WP_015284248.1, 633 aa), METFOR_RS10435 (WP_015286102.1, 334 aa)
  L-aspartate + L-glutamine + ATP + H2O = L-asparagine + L-glutamate + AMP + diphosphate + H(+)
Not found in this genome: AsnA (COG2502)

Pathway or system: Asparagine biosynthesis.
